Chromatin organisation > nucleosome remodeling > ISWI chromatin remodeling complexes > ISWI-CDM complex > component DDP
Aegilops tauschii, MapMan bin assignment (PLAZA 5.0)

Identifier: 12.4.2.2.1
Parent bin: Chromatin organisation > nucleosome remodeling > ISWI chromatin remodeling complexes > ISWI-CDM complex

Genes assigned to this bin (3):
- AET2Gv20254200
- AET4Gv20275400
- AET5Gv20351900
